Regulon: Tp57577_TGAC_v2_gene3693 targets
Species: Trifolium pratense
Database: PlantRegMap
Method: promoter scan with the factor's binding motif, no further support

Genes with the motif in their promoter (333):
Tp57577_TGAC_v2_gene10056, Tp57577_TGAC_v2_gene10085, Tp57577_TGAC_v2_gene10097, Tp57577_TGAC_v2_gene10290, Tp57577_TGAC_v2_gene1050, Tp57577_TGAC_v2_gene10890, Tp57577_TGAC_v2_gene10916, Tp57577_TGAC_v2_gene11188, Tp57577_TGAC_v2_gene11372, Tp57577_TGAC_v2_gene11415, Tp57577_TGAC_v2_gene11490, Tp57577_TGAC_v2_gene11538, Tp57577_TGAC_v2_gene11623, Tp57577_TGAC_v2_gene11730, Tp57577_TGAC_v2_gene11861, Tp57577_TGAC_v2_gene12009, Tp57577_TGAC_v2_gene12210, Tp57577_TGAC_v2_gene12260, Tp57577_TGAC_v2_gene12290, Tp57577_TGAC_v2_gene12326, Tp57577_TGAC_v2_gene12436, Tp57577_TGAC_v2_gene12562, Tp57577_TGAC_v2_gene12576, Tp57577_TGAC_v2_gene1268, Tp57577_TGAC_v2_gene12752,
Tp57577_TGAC_v2_gene13424, Tp57577_TGAC_v2_gene13501, Tp57577_TGAC_v2_gene13602, Tp57577_TGAC_v2_gene13637, Tp57577_TGAC_v2_gene13644, Tp57577_TGAC_v2_gene13646, Tp57577_TGAC_v2_gene13679, Tp57577_TGAC_v2_gene13791, Tp57577_TGAC_v2_gene13915, Tp57577_TGAC_v2_gene14059, Tp57577_TGAC_v2_gene14495, Tp57577_TGAC_v2_gene14571, Tp57577_TGAC_v2_gene14638, Tp57577_TGAC_v2_gene14710, Tp57577_TGAC_v2_gene14719, Tp57577_TGAC_v2_gene14853, Tp57577_TGAC_v2_gene14953, Tp57577_TGAC_v2_gene15021, Tp57577_TGAC_v2_gene15320, Tp57577_TGAC_v2_gene15419, Tp57577_TGAC_v2_gene15507, Tp57577_TGAC_v2_gene15620, Tp57577_TGAC_v2_gene15630, Tp57577_TGAC_v2_gene15672, Tp57577_TGAC_v2_gene15691,
Tp57577_TGAC_v2_gene15793, Tp57577_TGAC_v2_gene15892, Tp57577_TGAC_v2_gene15930, Tp57577_TGAC_v2_gene16056, Tp57577_TGAC_v2_gene16237, Tp57577_TGAC_v2_gene16288, Tp57577_TGAC_v2_gene16387, Tp57577_TGAC_v2_gene16390, Tp57577_TGAC_v2_gene16547, Tp57577_TGAC_v2_gene16756, Tp57577_TGAC_v2_gene16935, Tp57577_TGAC_v2_gene16936, Tp57577_TGAC_v2_gene17010, Tp57577_TGAC_v2_gene17023, Tp57577_TGAC_v2_gene17159, Tp57577_TGAC_v2_gene17168, Tp57577_TGAC_v2_gene17181, Tp57577_TGAC_v2_gene17409, Tp57577_TGAC_v2_gene17481, Tp57577_TGAC_v2_gene17544, Tp57577_TGAC_v2_gene17639, Tp57577_TGAC_v2_gene17765, Tp57577_TGAC_v2_gene17947, Tp57577_TGAC_v2_gene1795, Tp57577_TGAC_v2_gene1804,
Tp57577_TGAC_v2_gene18048, Tp57577_TGAC_v2_gene18172, Tp57577_TGAC_v2_gene18445, Tp57577_TGAC_v2_gene18516, Tp57577_TGAC_v2_gene18551, Tp57577_TGAC_v2_gene18722, Tp57577_TGAC_v2_gene18732, Tp57577_TGAC_v2_gene18749, Tp57577_TGAC_v2_gene18842, Tp57577_TGAC_v2_gene1887, Tp57577_TGAC_v2_gene18870, Tp57577_TGAC_v2_gene19045, Tp57577_TGAC_v2_gene19162, Tp57577_TGAC_v2_gene19262, Tp57577_TGAC_v2_gene19282, Tp57577_TGAC_v2_gene19353, Tp57577_TGAC_v2_gene1938, Tp57577_TGAC_v2_gene19426, Tp57577_TGAC_v2_gene19871, Tp57577_TGAC_v2_gene20022, Tp57577_TGAC_v2_gene20088, Tp57577_TGAC_v2_gene20112, Tp57577_TGAC_v2_gene20270, Tp57577_TGAC_v2_gene20366, Tp57577_TGAC_v2_gene20558,
Tp57577_TGAC_v2_gene20594, Tp57577_TGAC_v2_gene20643, Tp57577_TGAC_v2_gene20771, Tp57577_TGAC_v2_gene20864, Tp57577_TGAC_v2_gene20881, Tp57577_TGAC_v2_gene20943, Tp57577_TGAC_v2_gene21066, Tp57577_TGAC_v2_gene21084, Tp57577_TGAC_v2_gene2131, Tp57577_TGAC_v2_gene21416, Tp57577_TGAC_v2_gene21426, Tp57577_TGAC_v2_gene21520, Tp57577_TGAC_v2_gene21581, Tp57577_TGAC_v2_gene21843, Tp57577_TGAC_v2_gene21851, Tp57577_TGAC_v2_gene22068, Tp57577_TGAC_v2_gene22116, Tp57577_TGAC_v2_gene22122, Tp57577_TGAC_v2_gene22192, Tp57577_TGAC_v2_gene2223, Tp57577_TGAC_v2_gene22734, Tp57577_TGAC_v2_gene22775, Tp57577_TGAC_v2_gene22814, Tp57577_TGAC_v2_gene22944, Tp57577_TGAC_v2_gene23027,
Tp57577_TGAC_v2_gene23122, Tp57577_TGAC_v2_gene2326, Tp57577_TGAC_v2_gene23387, Tp57577_TGAC_v2_gene23487, Tp57577_TGAC_v2_gene23582, Tp57577_TGAC_v2_gene23627, Tp57577_TGAC_v2_gene23628, Tp57577_TGAC_v2_gene23747, Tp57577_TGAC_v2_gene23849, Tp57577_TGAC_v2_gene23866, Tp57577_TGAC_v2_gene23869, Tp57577_TGAC_v2_gene23940, Tp57577_TGAC_v2_gene24010, Tp57577_TGAC_v2_gene24065, Tp57577_TGAC_v2_gene24146, Tp57577_TGAC_v2_gene24456, Tp57577_TGAC_v2_gene24705, Tp57577_TGAC_v2_gene24749, Tp57577_TGAC_v2_gene25096, Tp57577_TGAC_v2_gene25138, Tp57577_TGAC_v2_gene25140, Tp57577_TGAC_v2_gene25231, Tp57577_TGAC_v2_gene2528, Tp57577_TGAC_v2_gene2543, Tp57577_TGAC_v2_gene2551,
Tp57577_TGAC_v2_gene25557, Tp57577_TGAC_v2_gene25613, Tp57577_TGAC_v2_gene25616, Tp57577_TGAC_v2_gene25815, Tp57577_TGAC_v2_gene25837, Tp57577_TGAC_v2_gene26051, Tp57577_TGAC_v2_gene26261, Tp57577_TGAC_v2_gene26600, Tp57577_TGAC_v2_gene26864, Tp57577_TGAC_v2_gene27410, Tp57577_TGAC_v2_gene27680, Tp57577_TGAC_v2_gene27755, Tp57577_TGAC_v2_gene27803, Tp57577_TGAC_v2_gene27821, Tp57577_TGAC_v2_gene27872, Tp57577_TGAC_v2_gene27937, Tp57577_TGAC_v2_gene27998, Tp57577_TGAC_v2_gene2800, Tp57577_TGAC_v2_gene28071, Tp57577_TGAC_v2_gene28131, Tp57577_TGAC_v2_gene28164, Tp57577_TGAC_v2_gene28167, Tp57577_TGAC_v2_gene2828, Tp57577_TGAC_v2_gene28302, Tp57577_TGAC_v2_gene2855,
Tp57577_TGAC_v2_gene2859, Tp57577_TGAC_v2_gene28629, Tp57577_TGAC_v2_gene28633, Tp57577_TGAC_v2_gene28657, Tp57577_TGAC_v2_gene28678, Tp57577_TGAC_v2_gene28753, Tp57577_TGAC_v2_gene28843, Tp57577_TGAC_v2_gene28861, Tp57577_TGAC_v2_gene28948, Tp57577_TGAC_v2_gene28963, Tp57577_TGAC_v2_gene2898, Tp57577_TGAC_v2_gene29423, Tp57577_TGAC_v2_gene29464, Tp57577_TGAC_v2_gene29504, Tp57577_TGAC_v2_gene29657, Tp57577_TGAC_v2_gene29893, Tp57577_TGAC_v2_gene30303, Tp57577_TGAC_v2_gene30395, Tp57577_TGAC_v2_gene30409, Tp57577_TGAC_v2_gene30636, Tp57577_TGAC_v2_gene30720, Tp57577_TGAC_v2_gene30761, Tp57577_TGAC_v2_gene30776, Tp57577_TGAC_v2_gene30896, Tp57577_TGAC_v2_gene31553,
Tp57577_TGAC_v2_gene31622, Tp57577_TGAC_v2_gene3171, Tp57577_TGAC_v2_gene31819, Tp57577_TGAC_v2_gene3196, Tp57577_TGAC_v2_gene32090, Tp57577_TGAC_v2_gene32169, Tp57577_TGAC_v2_gene3218, Tp57577_TGAC_v2_gene32441, Tp57577_TGAC_v2_gene32798, Tp57577_TGAC_v2_gene33162, Tp57577_TGAC_v2_gene33211, Tp57577_TGAC_v2_gene33527, Tp57577_TGAC_v2_gene33545, Tp57577_TGAC_v2_gene33975, Tp57577_TGAC_v2_gene34040, Tp57577_TGAC_v2_gene34198, Tp57577_TGAC_v2_gene34235, Tp57577_TGAC_v2_gene34465, Tp57577_TGAC_v2_gene3451, Tp57577_TGAC_v2_gene34535, Tp57577_TGAC_v2_gene34551, Tp57577_TGAC_v2_gene34628, Tp57577_TGAC_v2_gene34792, Tp57577_TGAC_v2_gene34817, Tp57577_TGAC_v2_gene34843,
Tp57577_TGAC_v2_gene34928, Tp57577_TGAC_v2_gene34976, Tp57577_TGAC_v2_gene35584, Tp57577_TGAC_v2_gene35627, Tp57577_TGAC_v2_gene35922, Tp57577_TGAC_v2_gene36004, Tp57577_TGAC_v2_gene36009, Tp57577_TGAC_v2_gene3604, Tp57577_TGAC_v2_gene3632, Tp57577_TGAC_v2_gene3644, Tp57577_TGAC_v2_gene36596, Tp57577_TGAC_v2_gene36695, Tp57577_TGAC_v2_gene36753, Tp57577_TGAC_v2_gene36762, Tp57577_TGAC_v2_gene36776, Tp57577_TGAC_v2_gene36848, Tp57577_TGAC_v2_gene36992, Tp57577_TGAC_v2_gene37220, Tp57577_TGAC_v2_gene37293, Tp57577_TGAC_v2_gene37489, Tp57577_TGAC_v2_gene37496, Tp57577_TGAC_v2_gene37502, Tp57577_TGAC_v2_gene37691, Tp57577_TGAC_v2_gene37717, Tp57577_TGAC_v2_gene37953,
Tp57577_TGAC_v2_gene38044, Tp57577_TGAC_v2_gene3831, Tp57577_TGAC_v2_gene38358, Tp57577_TGAC_v2_gene38376, Tp57577_TGAC_v2_gene38405, Tp57577_TGAC_v2_gene38439, Tp57577_TGAC_v2_gene38464, Tp57577_TGAC_v2_gene38466, Tp57577_TGAC_v2_gene38536, Tp57577_TGAC_v2_gene38549, Tp57577_TGAC_v2_gene38757, Tp57577_TGAC_v2_gene38813, Tp57577_TGAC_v2_gene38828, Tp57577_TGAC_v2_gene38883, Tp57577_TGAC_v2_gene39097, Tp57577_TGAC_v2_gene39287, Tp57577_TGAC_v2_gene39353, Tp57577_TGAC_v2_gene39382, Tp57577_TGAC_v2_gene39389, Tp57577_TGAC_v2_gene39490, Tp57577_TGAC_v2_gene39931, Tp57577_TGAC_v2_gene40129, Tp57577_TGAC_v2_gene40180, Tp57577_TGAC_v2_gene403, Tp57577_TGAC_v2_gene40344,
Tp57577_TGAC_v2_gene4051, Tp57577_TGAC_v2_gene40705, Tp57577_TGAC_v2_gene4080, Tp57577_TGAC_v2_gene4159, Tp57577_TGAC_v2_gene4214, Tp57577_TGAC_v2_gene4232, Tp57577_TGAC_v2_gene4349, Tp57577_TGAC_v2_gene4423, Tp57577_TGAC_v2_gene4427, Tp57577_TGAC_v2_gene4429, Tp57577_TGAC_v2_gene4514, Tp57577_TGAC_v2_gene4526, Tp57577_TGAC_v2_gene4543, Tp57577_TGAC_v2_gene4639, Tp57577_TGAC_v2_gene4747, Tp57577_TGAC_v2_gene5046, Tp57577_TGAC_v2_gene514, Tp57577_TGAC_v2_gene5214, Tp57577_TGAC_v2_gene5271, Tp57577_TGAC_v2_gene5503, Tp57577_TGAC_v2_gene5510, Tp57577_TGAC_v2_gene5681, Tp57577_TGAC_v2_gene5737, Tp57577_TGAC_v2_gene5740, Tp57577_TGAC_v2_gene579,
Tp57577_TGAC_v2_gene5826, Tp57577_TGAC_v2_gene6074, Tp57577_TGAC_v2_gene6256, Tp57577_TGAC_v2_gene6311, Tp57577_TGAC_v2_gene658, Tp57577_TGAC_v2_gene6615, Tp57577_TGAC_v2_gene6627, Tp57577_TGAC_v2_gene6638, Tp57577_TGAC_v2_gene666, Tp57577_TGAC_v2_gene6679, Tp57577_TGAC_v2_gene6752, Tp57577_TGAC_v2_gene6795, Tp57577_TGAC_v2_gene685, Tp57577_TGAC_v2_gene6945, Tp57577_TGAC_v2_gene7169, Tp57577_TGAC_v2_gene7578, Tp57577_TGAC_v2_gene7748, Tp57577_TGAC_v2_gene7781, Tp57577_TGAC_v2_gene7794, Tp57577_TGAC_v2_gene7904, Tp57577_TGAC_v2_gene7994, Tp57577_TGAC_v2_gene8285, Tp57577_TGAC_v2_gene8473, Tp57577_TGAC_v2_gene8656, Tp57577_TGAC_v2_gene8913,
Tp57577_TGAC_v2_gene9083, Tp57577_TGAC_v2_gene9175, Tp57577_TGAC_v2_gene9452, Tp57577_TGAC_v2_gene9497, Tp57577_TGAC_v2_gene9587, Tp57577_TGAC_v2_gene9842, Tp57577_TGAC_v2_gene990, Tp57577_TGAC_v2_gene991
